# Pantothenate and CoA biosynthesis - Dyella thiooxydans
KEGG pathway dtx00770
Organism: Dyella thiooxydans (Prokaryotes > Bacteria > other Gammaproteobacteria > Dyella)
Genes are placed on KEGG's reference pathway by orthology. The organism may not use every step.
Class: Metabolism > Metabolism of cofactors and vitamins

Pantothenate biosynthesis, valine/L-aspartate => pantothenate (module M00119, complete in this genome):
1) L-Valine <=> 3-Methyl-2-oxobutanoic acid. L-Valine + 2-Oxoglutarate <=> 3-Methyl-2-oxobutanoic acid + L-Glutamate (R01214, EC 2.6.1.42). Catalysed by branched-chain amino acid aminotransferase: ATSB10_23460, ATSB10_31230.
2) 3-Methyl-2-oxobutanoic acid => 2-Dehydropantoate. 5,10-Methylenetetrahydrofolate + 3-Methyl-2-oxobutanoic acid + H2O <=> Tetrahydrofolate + 2-Dehydropantoate (R01226, EC 2.1.2.11). Catalysed by 3-methyl-2-oxobutanoate hydroxymethyltransferase: ATSB10_12360.
3) 2-Dehydropantoate <=> (R)-Pantoate. (R)-Pantoate + NADP+ <=> 2-Dehydropantoate + NADPH + H+ (R02472, EC 1.1.1.169). Catalysed by 2-dehydropantoate 2-reductase: ATSB10_13910.
4) New starting compound: L-Aspartate => beta-Alanine. L-Aspartate <=> beta-Alanine + CO2 (R00489, EC 4.1.1.11). Catalysed by aspartate 1-decarboxylase: ATSB10_12340.
5) (R)-Pantoate + beta-Alanine => Pantothenate. ATP + (R)-Pantoate + beta-Alanine <=> AMP + Diphosphate + Pantothenate (R02473, EC 6.3.2.1). Catalysed by pantoate--beta-alanine ligase: ATSB10_12350.

Coenzyme A biosynthesis, pantothenate => CoA (module M00120, complete in this genome):
1) Pantothenate => D-4'-Phosphopantothenate. ATP + Pantothenate <=> ADP + D-4'-Phosphopantothenate (R03018, EC 2.7.1.33). Catalysed by type III pantothenate kinase: ATSB10_35560.
2) D-4'-Phosphopantothenate => (R)-4'-Phosphopantothenoyl-L-cysteine. CTP + D-4'-Phosphopantothenate + L-Cysteine <=> CMP + Diphosphate + (R)-4'-Phosphopantothenoyl-L-cysteine (R04231, EC 6.3.2.5). Catalysed by phosphopantothenoylcysteine decarboxylase / phosphopantothenate---cysteine ligase: ATSB10_30690.
3) (R)-4'-Phosphopantothenoyl-L-cysteine => Pantetheine 4'-phosphate. (R)-4'-Phosphopantothenoyl-L-cysteine <=> Pantetheine 4'-phosphate + CO2 (R03269, EC 4.1.1.36). Catalysed by phosphopantothenoylcysteine decarboxylase / phosphopantothenate---cysteine ligase: ATSB10_30690.
4) Pantetheine 4'-phosphate <=> Dephospho-CoA. ATP + Pantetheine 4'-phosphate <=> Diphosphate + Dephospho-CoA (R03035, EC 2.7.7.3). Catalysed by pantetheine-phosphate adenylyltransferase: ATSB10_00840.
5) Dephospho-CoA => CoA. ATP + Dephospho-CoA <=> ADP + CoA (R00130, EC 2.7.1.24). Catalysed by dephospho-CoA kinase: ATSB10_21260.

Further reactions:
- Pantetheine 4'-phosphate <=> Dephospho-CoA. Dephospho-CoA + H2O <=> Pantetheine 4'-phosphate + AMP (R03036, EC 3.6.1.9). Catalysed by nucleoside triphosphate diphosphatase: ATSB10_21550.
- CoA + Apo-[acyl-carrier protein] => Acyl-carrier protein + Adenosine 3',5'-bisphosphate. CoA + Apo-[acyl-carrier protein] <=> Adenosine 3',5'-bisphosphate + Acyl-carrier protein (R01625, EC 2.7.8.-). Catalysed by 4'-phosphopantetheinyl transferase: ATSB10_29400, ATSB10_35260.
- Acyl-carrier protein => Pantetheine 4'-phosphate + Apo-[acyl-carrier protein]. Acyl-carrier protein + H2O <=> Pantetheine 4'-phosphate + Apo-[acyl-carrier protein] (R01623, EC 3.1.4.14). Catalysed by acyl carrier protein phosphodiesterase: ATSB10_32320.
- Pyruvate => (S)-2-Acetolactate. (S)-2-Acetolactate + CO2 <=> 2 Pyruvate (R00226, EC 2.2.1.6). Catalysed by acetolactate synthase I/II/III large subunit: ATSB10_10130, ATSB10_31170; acetolactate synthase I/III small subunit: ATSB10_31160.
- (S)-2-Acetolactate => (R)-2,3-Dihydroxy-3-methylbutanoate. (R)-2,3-Dihydroxy-3-methylbutanoate + NADP+ <=> (S)-2-Acetolactate + NADPH + H+ (R04439, EC 1.1.1.86). Catalysed by ketol-acid reductoisomerase: ATSB10_31180.
- (R)-2,3-Dihydroxy-3-methylbutanoate => 3-Methyl-2-oxobutanoic acid. (R)-2,3-Dihydroxy-3-methylbutanoate <=> 3-Methyl-2-oxobutanoic acid + H2O (R04441, EC 4.2.1.9). Catalysed by dihydroxy-acid dehydratase: ATSB10_31190.
- Pantetheine => Pantetheine 4'-phosphate. ATP + Pantetheine <=> ADP + Pantetheine 4'-phosphate (R02971, EC 2.7.1.33). Catalysed by type III pantothenate kinase: ATSB10_35560.
- N-((R)-Pantothenoyl)-L-cysteine => (R)-4'-Phosphopantothenoyl-L-cysteine. ATP + N-((R)-Pantothenoyl)-L-cysteine <=> ADP + (R)-4'-Phosphopantothenoyl-L-cysteine (R04391, EC 2.7.1.33). Catalysed by type III pantothenate kinase: ATSB10_35560.

Modules complete in this genome:
- Valine/isoleucine biosynthesis, pyruvate => valine / 2-oxobutanoate => isoleucine (M00019)
- Pantothenate biosynthesis, valine/L-aspartate => pantothenate (M00119)
- Coenzyme A biosynthesis, pantothenate => CoA (M00120)
